Pathway: RNA polymerase - Duffyella gerundensis
KEGG pathway ege03020
Organism: Duffyella gerundensis (Prokaryotes > Bacteria > Enterobacteria > Duffyella)
The steps and any description are KEGG's general ones. This genome's genes are matched to them by orthology.
Class: Genetic Information Processing > Transcription

Genes
- rpoB (EM595_3250): DNA-directed RNA polymerase beta chain [K03043; EC 2.7.7.6]
- rpoC (EM595_3249): DNA-directed RNA polymerase beta' subunit [K03046; EC 2.7.7.6]
- rpoA (EM595_0393): DNA-directed RNA polymerase alpha chain [K03040; EC 2.7.7.6]
- rpoZ (EM595_0044): DNA-directed RNA polymerase omega chain [K03060; EC 2.7.7.6]
